# Phenazine biosynthesis - Pseudonocardia sp. EC080619-01
KEGG pathway pecq00405
Organism: Pseudonocardia sp. EC080619-01 (Prokaryotes > Bacteria > Actinomycetota > Pseudonocardia)
The steps and any description are KEGG's general ones. This genome's genes are matched to them by orthology.
Class: Metabolism > Biosynthesis of other secondary metabolites

## Reactions
* (5S,6S)-6-Amino-5-hydroxycyclohexa-1,3-diene-1-carboxylate <=> (1R,6S)-6-Amino-5-oxocyclohex-2-ene-1-carboxylate (R09707, EC 5.3.3.17). Catalysed by trans-2,3-dihydro-3-hydroxyanthranilate isomerase: AD017_08810.
* 5-Methylphenazine-1-carboxylate => Pyocyanine. 5-Methylphenazine-1-carboxylate + NADH + Oxygen <=> Pyocyanine + NAD+ + CO2 + H2O (R11346, EC 1.14.13.218). Catalysed by 5-methylphenazine-1-carboxylate 1-monooxygenase: AD017_08735.
* Chorismate => Anthranilate. Chorismate + L-Glutamine <=> Anthranilate + Pyruvate + L-Glutamate (R00986, EC 4.1.3.27). Catalysed by anthranilate synthase component I: AD017_02520.
* Phenazine-1-carboxylate => 1-Hydroxyphenazine. Phenazine-1-carboxylate + NADH + Oxygen + H+ <=> 1-Hydroxyphenazine + NAD+ + CO2 + H2O (R11578, EC 1.14.13.218). Catalysed by 5-methylphenazine-1-carboxylate 1-monooxygenase: AD017_08735.
